1,3-β-D-glucan biosynthesis

Organism: Salvia miltiorrhiza Bunge
Source: RedsageCyc enzyme list, placed on PMN pathways by enzyme name (computationally predicted pathway/genome database)

Steps:
1. UDP-α-D-glucose + a 1,3-β-D-glucan => a 1,3-β-D-glucan + UDP (EC 2.4.1.34; 13-BETA-GLUCAN-SYNTHASE-RXN)
   enzyme: callose synthase, encoded by SMIL_00015001, SMIL_00010231, SMIL_00003656, SMIL_00007658, SMIL_00007659, SMIL_00010766, SMIL_00001249, SMIL_00024208, SMIL_00020544, SMIL_00019295, SMIL_00020413, SMIL_00003466, SMIL_00004177, SMIL_00030477, SMIL_00027142, SMIL_00027143

Genes (16): SMIL_00015001, SMIL_00010231, SMIL_00003656, SMIL_00007658, SMIL_00007659, SMIL_00010766, SMIL_00001249, SMIL_00024208, SMIL_00020544, SMIL_00019295, SMIL_00020413, SMIL_00003466, SMIL_00004177, SMIL_00030477, SMIL_00027142, SMIL_00027143

Identifier: PWY-6773
Synonyms: callose biosynthesis
Pathway class: Polysaccharide Biosynthesis
Evidence in the reference record: computational

Summary (from the reference record of this pathway):
Cell walls of higher plants contain callose, which is a linear homopolysaccharide made up a 1,3-β-D-glucan with β-1,6 branches. Callose plays an important role in many processes associated with plant development and in response to environmental stimuli in the form of abiotic and biotic stresses. Callose is also a transitory component of cell plate involved in the formation of new walls during cell division. It is a structural component of plasmodesmatal canals, and is also found in developing cell walls of fibre cells and cotton seed hairs [PMID 19410266]. The source for the sugar units for callose biosynthesis is UDP-D-glucose, and the main enzyme in callose biosynthesis is callose synthase. The molecular mechanism underlying callose biosynthesis is still poorly understood. Molecular studies have revealed a set of genes in Arabidopsis genome that catalyze and degrade callose [PMID 19286936]. 12 glucan synthase like (GSL) genes appear to be involved in male gametogenesis in Arabidopsis [PMID 18315544]. Two genes, GSL1 and GSL5, are also known to play a role in pollen development and fertility [PMID 16021399]. Callose is degraded by β-1,3-glucanases [PMID 11785931]. See [PMID 19816126] for a review.
